A KEGG organism pathway
Organism: Methanoculleus submarinus (Prokaryotes > Archaea > Methanobacteriota > Methanoculleus)
Derived from the reference map by orthology, which does not show that the pathway is active here.

Reactions
UDP-glucose <=> UDP-glucuronate. UDP-glucose + H2O + 2 NAD+ <=> UDP-glucuronate + 2 NADH + 2 H+ (R00286, EC 1.1.1.22). Catalysed by UDPglucose 6-dehydrogenase: OH143_07795.
D-Ribulose 1-phosphate <=> Glycerone phosphate + Glycolaldehyde (R12696, EC 4.1.2.17). Catalysed by L-fuculose-phosphate aldolase: OH143_02520.

Name of this pathway: Pentose and glucuronate interconversions - Methanoculleus submarinus
KEGG pathway msum00040
Class: Metabolism > Carbohydrate metabolism
